Target: ZNF474
Organism: Homo sapiens
Evidence: text mining, prediction, high-throughput screens or automatic expansion of pathway diagrams; not curated as such by hand
Identifier: Q6S9Z5
Protein name: Zinc finger protein 474

Text-mined or predicted regulation:
- Transcription factors without a cited paper, each regulates transcription of ZNF474: CEBPA, CTCF, EGR1, ESR1, GATA2, STAT1, TAL1 [PAZAR, DoRothEA confidence D]; FOXJ2, ZEB2 [ReMap, DoRothEA confidence D]